AGORA2 Micrococcus luteus 1058 MLUT: genome-scale metabolic model of Micrococcus luteus 1058 MLUT (version 2.01)
AGORA2 reconstructs the metabolism of human-associated microbes: drafts from KBase/ModelSEED refined with the DEMETER pipeline (Heinken et al. 2023, PMID 36658342).

The model has 1083 reactions, 985 metabolites and 632 genes. Metabolites by compartment: cytoplasm 864, extracellular 121.
Reactions are grouped by the subsystem they have in other AGORA2 strains.

Subsystems (reactions, genes):
- Exchange/demand reaction: 132, 105
- Fatty acid synthesis: 126, 20
- Transport, extracellular: 115, 58
- Glycerophospholipid metabolism: 84, 15
- Nucleotide interconversion: 50, 28
- Valine, leucine, and isoleucine metabolism: 38, 35
- Cell wall biosynthesis: 36, 15
- Ubiquinone and other terpenoid-quinone biosynthesis: 25, 5
- Glycolysis/gluconeogenesis: 25, 32
- Folate metabolism: 24, 16
- Peptide metabolism: 18, 7
- Methionine and cysteine metabolism: 17, 17
- Terpenoid backbone biosynthesis: 17, 9
- Arginine and proline metabolism: 16, 14
- Citric acid cycle: 16, 12
- Pentose phosphate pathway: 16, 13
- Glycine, serine, alanine, and threonine metabolism: 16, 18
- Histidine metabolism: 16, 19
- Vitamin B2 metabolism: 13, 12
- Phenylalanine metabolism: 13, 12
- NAD metabolism: 13, 10
- Aminosugar metabolism: 11, 11
- Purine synthesis: 11, 12
- Purine catabolism: 10, 8
- Tryptophan metabolism: 10, 15
- Vitamin B12 metabolism: 10, 1
- CoA synthesis: 10, 8
- Thiamine metabolism: 10, 9
- Respiration: 10, 17
- Heme synthesis: 10, 9
- Pyrimidine catabolism: 10, 6
- Glyoxylate and dicarboxylate metabolism: 10, 7
- Lysine metabolism: 9, 4
- Glutamate metabolism: 9, 11
- Pyrimidine synthesis: 9, 13
- Butanoate metabolism: 8, 10
- Fatty acid oxidation: 8, 9
- Pyruvate metabolism: 7, 7
- Alanine and aspartate metabolism: 7, 9
- Starch and sucrose metabolism: 7, 3
- Tyrosine metabolism: 6, 9
- Propanoate metabolism: 6, 14
- Urea cycle: 6, 4
- Fructose and mannose metabolism: 6, 7
- Sulfur metabolism: 5, 5
- Vitamin B6 metabolism: 4, 5
- Beta-alanine metabolism: 4, 4
- Nucleotide salvage pathway: 4, 4
- Glutathione metabolism: 4, 7
- Inositol phosphate metabolism: 4, 3
- Unassigned: 4, 5
- Cholesterol metabolism: 3, 2
- ROS detoxification: 3, 6
- Biotin metabolism: 2, 6
- Nucleotide sugar metabolism: 2, 2
- Galactose metabolism: 2, 3
- tRNA Charging: 2, 2
- Nitrogen metabolism: 2, 1
- Carbon fixation pathways in prokaryotes: 1, 5
- Aminobenzoate degradation: 1, 1
- Pentose and glucuronate interconversions: 1, 1
- Tetrahydrobiopterin metabolism: 1, 1
- Miscellaneous: 1, 1
- Squalene and cholesterol synthesis: 1, 1
- Oxidative phosphorylation: 1, 2
- Lipoate metabolism: 1, 2
- Plant polysaccharide degradation: 1, 0
- Lipopolysaccharide biosynthesis: 1, 1
- Others: 1, 1
- Reactions with no subsystem: 1, 0